Terpenoid backbone biosynthesis - Rhodanobacter thiooxydans
KEGG pathway rth00900
Organism: Rhodanobacter thiooxydans (Prokaryotes > Bacteria > other Gammaproteobacteria > Rhodanobacter)
The steps and any description are KEGG's general ones. This genome's genes are matched to them by orthology.
Class: Metabolism > Metabolism of terpenoids and polyketides

Terpenoids, also known as isoprenoids, are a large class of natural products consisting of isoprene (C5) units. There are two biosynthetic pathways, the mevalonate pathway and the non-mevalonate pathway or the MEP/DOXP pathway, for the terpenoid building blocks: isopentenyl diphosphate (IPP) and dimethylallyl diphosphate (DMAPP). The action of prenyltransferases then generates higher-order building blocks: geranyl diphosphate (GPP), farsenyl diphosphate (FPP), and geranylgeranyl diphosphate (GGPP), which are the precursors of monoterpenoids (C10), sesquiterpenoids (C15), and diterpenoids (C20), respectively. Condensation of these building blocks gives rise to the precursors of sterols (C30) and carotenoids (C40). The MEP/DOXP pathway is absent in higher animals and fungi, but in green plants the MEP/DOXP and mevalonate pathways co-exist in separate cellular compartments. The MEP/DOXP pathway, operating in the plastids, is responsible for the formation of essential oil monoterpenes and linalyl acetate, some sesquiterpenes, diterpenes, and carotenoids and phytol. The mevalonate pathway, operating in the cytosol, gives rise to triterpenes, sterols, and most sesquiterpenes.

C5 isoprenoid biosynthesis, non-mevalonate pathway (module M00096, complete in this genome):
(1) D-Glyceraldehyde 3-phosphate + Pyruvate <=> 1-Deoxy-D-xylulose 5-phosphate. Pyruvate + D-Glyceraldehyde 3-phosphate <=> 1-Deoxy-D-xylulose 5-phosphate + CO2 (R05636, EC 2.2.1.7). Catalysed by 1-deoxy-D-xylulose-5-phosphate synthase: dxs (LRK53_16090).
(2) 1-Deoxy-D-xylulose 5-phosphate => 2-C-Methyl-D-erythritol 4-phosphate. 2-C-Methyl-D-erythritol 4-phosphate + NADP+ <=> 1-Deoxy-D-xylulose 5-phosphate + NADPH + H+ (R05688, EC 1.1.1.267). Catalysed by 1-deoxy-D-xylulose-5-phosphate reductoisomerase: LRK53_06675.
(3) 2-C-Methyl-D-erythritol 4-phosphate => 4-(Cytidine 5'-diphospho)-2-C-methyl-D-erythritol. 2-C-Methyl-D-erythritol 4-phosphate + CTP <=> 4-(Cytidine 5'-diphospho)-2-C-methyl-D-erythritol + Diphosphate (R05633, EC 2.7.7.60). Catalysed by 2-C-methyl-D-erythritol 4-phosphate cytidylyltransferase: ispD (LRK53_12295).
(4) 4-(Cytidine 5'-diphospho)-2-C-methyl-D-erythritol => 2-Phospho-4-(cytidine 5'-diphospho)-2-C-methyl-D-erythritol. 4-(Cytidine 5'-diphospho)-2-C-methyl-D-erythritol + ATP <=> 2-Phospho-4-(cytidine 5'-diphospho)-2-C-methyl-D-erythritol + ADP (R05634, EC 2.7.1.148). Catalysed by 4-diphosphocytidyl-2-C-methyl-D-erythritol kinase: ispE (LRK53_06235).
(5) 2-Phospho-4-(cytidine 5'-diphospho)-2-C-methyl-D-erythritol => 2-C-Methyl-D-erythritol 2,4-cyclodiphosphate. 2-Phospho-4-(cytidine 5'-diphospho)-2-C-methyl-D-erythritol <=> 2-C-Methyl-D-erythritol 2,4-cyclodiphosphate + CMP (R05637, EC 4.6.1.12). Catalysed by 2-C-methyl-D-erythritol 2,4-cyclodiphosphate synthase: ispF (LRK53_12290).
(6) 2-C-Methyl-D-erythritol 2,4-cyclodiphosphate => 1-Hydroxy-2-methyl-2-butenyl 4-diphosphate. 2-C-Methyl-D-erythritol 2,4-cyclodiphosphate + 2 Reduced ferredoxin <=> 1-Hydroxy-2-methyl-2-butenyl 4-diphosphate + H2O + 2 Oxidized ferredoxin (R08689, EC 1.17.7.1). Catalysed by (E)-4-hydroxy-3-methylbut-2-enyl-diphosphate synthase: ispG (LRK53_11775). Alternatively: 1-Hydroxy-2-methyl-2-butenyl 4-diphosphate + H2O + Oxidized flavodoxin <=> 2-C-Methyl-D-erythritol 2,4-cyclodiphosphate + Reduced flavodoxin (R10859, EC 1.17.7.3). Catalysed by (E)-4-hydroxy-3-methylbut-2-enyl-diphosphate synthase: ispG.
(7) 1-Hydroxy-2-methyl-2-butenyl 4-diphosphate => Isopentenyl diphosphate. 1-Hydroxy-2-methyl-2-butenyl 4-diphosphate + 2 Reduced ferredoxin + 2 H+ <=> Isopentenyl diphosphate + 2 Oxidized ferredoxin + H2O (R05884, EC 1.17.7.4). Catalysed by 4-hydroxy-3-methylbut-2-en-1-yl diphosphate reductase: ispH (LRK53_07750).
(8) Isopentenyl diphosphate <=> Dimethylallyl diphosphate (R01123, EC 5.3.3.2). Catalysed by isopentenyl-diphosphate Delta-isomerase: idi (LRK53_02340).

C10-C20 isoprenoid biosynthesis, bacteria (module M00364, complete in this genome):
(1) Dimethylallyl diphosphate + Isopentenyl diphosphate => Geranyl diphosphate. Dimethylallyl diphosphate + Isopentenyl diphosphate <=> Diphosphate + Geranyl diphosphate (R01658, EC 2.5.1.1). Catalysed by farnesyl diphosphate synthase: LRK53_06600.
(2) Geranyl diphosphate + Isopentenyl diphosphate => trans,trans-Farnesyl diphosphate. Geranyl diphosphate + Isopentenyl diphosphate <=> Diphosphate + trans,trans-Farnesyl diphosphate (R02003, EC 2.5.1.10). Catalysed by farnesyl diphosphate synthase: LRK53_06600.
(3) trans,trans-Farnesyl diphosphate + Isopentenyl diphosphate => Geranylgeranyl diphosphate. Reaction R02061. No gene is listed for this step.

C5 isoprenoid biosynthesis, mevalonate pathway (module M00095, partly present):
(1) Acetyl-CoA <=> Acetoacetyl-CoA. 2 Acetyl-CoA <=> CoA + Acetoacetyl-CoA (R00238, EC 2.3.1.9). Catalysed by acetyl-CoA C-acetyltransferase: LRK53_10540, LRK53_10715, LRK53_13375, LRK53_13670, LRK53_17995.
(2) Acetoacetyl-CoA + Acetyl-CoA => (S)-3-Hydroxy-3-methylglutaryl-CoA. Reaction R01978. No gene is listed for this step.
(3) (S)-3-Hydroxy-3-methylglutaryl-CoA => (R)-Mevalonate. Reaction R02082. No gene is listed for this step.
(4) (R)-Mevalonate => (R)-5-Phosphomevalonate. Reaction R02245. No gene is listed for this step.
(5) (R)-5-Phosphomevalonate => (R)-5-Diphosphomevalonate. ATP + (R)-5-Phosphomevalonate <=> ADP + (R)-5-Diphosphomevalonate (R03245, EC 2.7.4.2). Catalysed by phosphomevalonate kinase: LRK53_02350.
(6) (R)-5-Diphosphomevalonate => Isopentenyl diphosphate. ATP + (R)-5-Diphosphomevalonate <=> ADP + Orthophosphate + Isopentenyl diphosphate + CO2 (R01121, EC 4.1.1.33). Catalysed by diphosphomevalonate decarboxylase: mvaD (LRK53_02355).
(7) Isopentenyl diphosphate <=> Dimethylallyl diphosphate. Reaction R01123 (idi), as in step 8 of module M00096.

Further reactions:
(S)-3-Hydroxy-3-methylglutaryl-CoA <=> (R)-Mevalonate. (R)-Mevalonate + CoA + 2 NAD+ <=> (S)-3-Hydroxy-3-methylglutaryl-CoA + 2 NADH + 2 H+ (R02081, EC 1.1.1.88). Catalysed by hydroxymethylglutaryl-CoA reductase: LRK53_02345.
1-Hydroxy-2-methyl-2-butenyl 4-diphosphate => Dimethylallyl diphosphate. Dimethylallyl diphosphate + 2 Oxidized ferredoxin + H2O <=> 1-Hydroxy-2-methyl-2-butenyl 4-diphosphate + 2 Reduced ferredoxin + 2 H+ (R08210, EC 1.17.7.4). Catalysed by 4-hydroxy-3-methylbut-2-en-1-yl diphosphate reductase: ispH.
trans,trans-Farnesyl diphosphate => di-trans,poly-cis-Undecaprenyl diphosphate. trans,trans-Farnesyl diphosphate + 8 Isopentenyl diphosphate <=> di-trans,poly-cis-Undecaprenyl diphosphate + 8 Diphosphate (R06447, EC 2.5.1.31). Catalysed by undecaprenyl diphosphate synthase: uppS (LRK53_06685).
trans,trans-Farnesyl diphosphate => all-trans-Octaprenyl diphosphate. trans,trans-Farnesyl diphosphate + 5 Isopentenyl diphosphate <=> all-trans-Octaprenyl diphosphate + 5 Diphosphate (R09248, EC 2.5.1.90). Catalysed by octaprenyl-diphosphate synthase: LRK53_04785.

Modules complete in this genome:
C10-C20 isoprenoid biosynthesis, bacteria (M00364)
C5 isoprenoid biosynthesis, non-mevalonate pathway (M00096)
